EMBL GEMs Pelobacter seleniigenes DSM 18267: Murein Biosynthesis
Organism: Pelobacter seleniigenes DSM 18267
9 reactions and 6 genes.
The model file names no subsystems; reactions are grouped by the subsystem or pathway that their identifiers have in BiGG, VMH, KEGG or MetaCyc, so a group may be only a fragment of its pathway.

- H2O + Two linked disacharide pentapeptide and tripeptide murein units (uncrosslinked, middle of chain) → D-Alanine + Two linked disacharide tetrapeptide and tripeptide murein units (uncrosslinked, middle of chain) in the periplasm. Murein D,D-carboxypeptidase (murein5p3p) (periplasm) (EC 3.4.16.4), no gene assigned.
- 2 Undecaprenyl-diphospho-N-acetylmuramoyl-(N-acetylglucosamine)-L-ala-D-glu-meso-2,6-diaminopimeloyl-D-ala-D-ala [cytosol] → 2 H+ [cytosol] + 2 Undecaprenyl diphosphate [cytosol] + Two linked disacharide pentapeptide murein units (uncrosslinked, middle of chain) [periplasm]. Murein polymerizing transglycosylase, encoded by WP_029914322.1 or WP_029917435.1 or WP_084167586.1 or WP_084167790.1 or (WP_084167586.1 and WP_084167857.1) or (WP_084167790.1 and WP_084167857.1).
- Two linked disacharide pentapeptide murein units (uncrosslinked, middle of chain) → D-Alanine + Two disacharide linked murein units, pentapeptide crosslinked tetrapeptide (A2pm->D-ala) (middle of chain) in the periplasm. Murein crosslinking transpeptidase 1A:(A2pm->D-ala) (periplasm), encoded by WP_029917551.1 or WP_084167586.1.
- H2O + Two disacharide linked murein units, pentapeptide crosslinked tetrapeptide (A2pm->D-ala) (middle of chain) → D-Alanine + Two disacharide linked murein units, tetrapeptide corsslinked tetrapeptide (A2pm->D-ala) (middle of chain) in the periplasm. Murein D,D-carboxypeptidase (murein5px4p) (periplasm) (EC 3.4.16.4), no gene assigned.
- Two linked disacharide pentapeptide murein units (uncrosslinked, middle of chain) → D-Alanyl-D-alanine + Two disacharide linked murein units, pentapeptide corsslinked tripeptide (A2pm->A2pm) (middle of chain) in the periplasm. Murein crosslinking transpeptidase 1B:(A2pm->A2pm) (periplasm), encoded by WP_029917551.1 or WP_084167586.1.
- H2O + Two disacharide linked murein units, pentapeptide corsslinked tripeptide (A2pm->A2pm) (middle of chain) → D-Alanyl-D-alanine + Two disacharide linked murein units, tripeptide crosslinked tripeptide (A2pm->A2pm) (middle of chain) in the periplasm. Murein L,D-carboxypeptidase (murein5px3p) (periplasm) (EC 3.4.17.13), no gene assigned.
- Undecaprenyl-diphospho-N-acetylmuramoyl-(N-acetylglucosamine)-L-ala-D-glu-meso-2,6-diaminopimeloyl-D-ala-D-ala [cytosol] + Two linked disacharide pentapeptide murein units (uncrosslinked, middle of chain) [periplasm] → H+ [cytosol] + Undecaprenyl diphosphate [cytosol] + Three linked disacharide pentapeptide murein units (uncrosslinked, middle of chain) [periplasm]. Murein polymerizing transglycosylase 2 (three linked units), encoded by WP_084167586.1 or WP_084167790.1 or (WP_084167586.1 and WP_084167857.1) or (WP_084167790.1 and WP_084167857.1).
- Three linked disacharide pentapeptide murein units (uncrosslinked, middle of chain) → 2 D-Alanine + Three disacharide linked murein units (pentapeptide crosslinked tetrapeptide (A2pm->D-ala) tetrapeptide corsslinked tetrapeptide (A2pm->D-ala)) (middle of chain) in the periplasm. Murein crosslinking transpeptidase 1A:(A2pm->D-ala) (periplasm), encoded by WP_029917551.1 or WP_084167586.1.
- H2O + Three disacharide linked murein units (pentapeptide crosslinked tetrapeptide (A2pm->D-ala) tetrapeptide corsslinked tetrapeptide (A2pm->D-ala)) (middle of chain) → D-Alanine + Three disacharide linked murein units (tetrapeptide crosslinked tetrapeptide (A2pm->D-ala) & tetrapeptide corsslinked tetrapeptide (A2pm->D-ala)) (middle of chain) in the periplasm. Murein D,D-carboxypeptidase (murein5px4px4p) (periplasm) (EC 3.4.16.4), no gene assigned.

Genes: WP_029917551.1, WP_084167586.1, WP_029914322.1, WP_029917435.1, WP_084167790.1, WP_084167857.1